Proline biosynthesis in Xanthomonas oryzae pv. oryzae PXO99A

Genome GCF_000019585.2 (Gammaproteobacteria); 3 of 4 orthologous groups present.

- ProB, Glutamate 5-kinase (COG0263; EC 2.7.2.11): PXO_RS09385 (WP_011408715.1, 384 aa)
  L-glutamate + ATP = L-glutamyl 5-phosphate + ADP
- ProA, Gamma-glutamyl phosphate reductase (COG0014; EC 1.2.1.41): PXO_RS09390 (WP_011408714.1, 414 aa)
  L-glutamate 5-semialdehyde + phosphate + NADP(+) = L-glutamyl 5-phosphate + NADPH + H(+)
- ProC, Pyrroline-5-carboxylate reductase (COG0345; EC 1.5.1.2): PXO_RS17885 (WP_011407961.1, 286 aa)
  (1) L-proline + NAD(+) = (S)-1-pyrroline-5-carboxylate + NADH + 2 H(+). (2) L-proline + NADP(+) = (S)-1-pyrroline-5-carboxylate + NADPH + 2 H(+)
Not found in this genome: OCDMu (COG2423)
